Organism: Mus musculus
Source: Rat Genome Database disease ontology annotations
Evidence codes: ISO sequence orthology

Genes annotated directly (1):
- Mcoln1 (mucolipin 1): ISO from CTD; ISO from OMIM; ISO from ClinVar PMID:11030752

Disease: Lisch epithelial corneal dystrophy
An epithelial and subepithelial dystrophy that is characterized by bilateral or unilateral, gray, band-shaped, and feathery opacities that sometimes appeared in whorled patterns and that has material basis in the MCOLN1 gene on Chr. 19.
Identifier: DOID:0060450
Synonyms: band-shaped and whorled microcystic corneal epithelial dystrophy; LECD
Parent terms: is a epithelial and subepithelial dystrophy; is a X-linked dominant disease
